brassinosteroid biosynthesis I

Organism: Calotropis gigantea
Source: CgiganteaCyc enzyme list, placed on PMN pathways by enzyme name (computationally predicted pathway/genome database)

Reactions in order:
1. campesterol => campest-4-en-3β-ol (EC 5.3.3.1; RXN-709)
   no enzyme is linked to this step in the database
2. campest-4-en-3β-ol + NAD+ => campest-4-en-3-one + NADH + H+ (EC 1.1.1.357; RXN-710)
   no enzyme is linked to this step in the database
3. H+ + campest-4-en-3-one + NADPH => (5α)-campestan-3-one + NADP+ (EC 1.3.1; RXN-711)
   no enzyme is linked to this step in the database
4. (5α)-campestan-3-one + a reduced two electron carrier => campestanol + an oxidized electron carrier (EC 1.1; RXN-712)
   no enzyme is linked to this step in the database
5. H+ + campestanol + dioxygen + NADPH => 6-deoxocathasterone + H2O + NADP+ (EC 1.14.13; RXN-773)
   enzyme: campestanol hydroxylase, encoded by CAL_G005835
6. 6-deoxocathasterone + dioxygen + a reduced two electron carrier => 6-deoxoteasterone + H2O + an oxidized electron carrier (EC 1.14.99; RXN-774)
   enzyme: 6-deoxocathasterone hydroxylase, encoded by CAL_G002385, CAL_G002386, CAL_G002387
7. 6-deoxoteasterone + an oxidized electron carrier => 3-dehydro-6-deoxoteasterone + a reduced two electron carrier (EC 1.1; RXN-775)
   no enzyme is linked to this step in the database
8. 3-dehydro-6-deoxoteasterone + a reduced two electron carrier => 6-deoxotyphasterol + an oxidized electron carrier (EC 1.1; RXN-776)
   no enzyme is linked to this step in the database
9. 6-deoxotyphasterol + dioxygen + a reduced [NADPH-hemoprotein reductase] => 6-deoxocastasterone + H2O + an oxidized [NADPH-hemoprotein reductase] (EC 1.14.14; RXN-777)
   enzyme: 6-deoxotyphasterol C-23 hydroxylase, encoded by CAL_G005763
10. 6-deoxocastasterone + dioxygen + NADPH + H+ => 6α-hydroxy-castasterone + H2O + NADP+ (EC 1.14.13; RXN-778)
   no enzyme is linked to this step in the database
11. 6α-hydroxy-castasterone + NADP+ => castasterone + NADPH + H+ (EC 1.1.1; RXN-779)
   enzyme: castasterone synthase, encoded by CAL_G001591, CAL_G003665
12. 6-deoxotyphasterol + dioxygen + NADPH + H+ => 6-hydroxytyphasterol + H2O + NADP+ (EC 1.14.13; RXN-4241)
   no enzyme is linked to this step in the database
   follows step 8
13. 6-hydroxytyphasterol + NADP+ => typhasterol + NADPH + H+ (EC 1.1.1; RXN-16171)
   no enzyme is linked to this step in the database
14. 3-dehydro-6-deoxoteasterone + dioxygen + NADPH + H+ => 3-dehydro-6-hydroxyteasterone + H2O + NADP+ (EC 1.14.13; RXN-11535)
   no enzyme is linked to this step in the database
   follows step 7
15. 3-dehydro-6-hydroxyteasterone + NADP+ => 3-dehydroteasterone + NADPH + H+ (EC 1.1.1; RXN-16173)
   no enzyme is linked to this step in the database
16. 6-deoxoteasterone + dioxygen + NADPH + H+ => 6-hydroxyteasterone + H2O + NADP+ (EC 1.14.13; RXN-11536)
   no enzyme is linked to this step in the database
   follows step 6
17. 6-hydroxyteasterone + NADP+ => teasterone + NADPH + H+ (EC 1.1.1; RXN-16172)
   no enzyme is linked to this step in the database
18. campestanol + dioxygen + a reduced two electron carrier => (6α)-hydroxycampestanol + H2O + an oxidized electron carrier (EC 1.14.99; RXN-713)
   no enzyme is linked to this step in the database
   follows step 4
19. (6α)-hydroxycampestanol + an oxidized electron carrier => 6-oxocampestanol + a reduced two electron carrier (RXN-714)
   no enzyme is linked to this step in the database
20. H+ + 6-oxocampestanol + dioxygen + NADPH => cathasterone + H2O + NADP+ (EC 1.14.13; RXN-715)
   enzyme: 6-oxocampestanol hydroxylase, encoded by CAL_G005835
21. cathasterone + dioxygen + a reduced two electron carrier => teasterone + H2O + an oxidized electron carrier (EC 1.14.99; RXN-716)
   enzyme: cathasterone hydroxylase, encoded by CAL_G002385, CAL_G002386, CAL_G002387
22. teasterone + an oxidized electron carrier => 3-dehydroteasterone + a reduced two electron carrier (RXN-717)
   no enzyme is linked to this step in the database
   follows step 17
23. 3-dehydroteasterone + a reduced two electron carrier => typhasterol + an oxidized electron carrier (RXN-718)
   no enzyme is linked to this step in the database
   follows step 15
24. typhasterol + dioxygen + a reduced two electron carrier => castasterone + H2O + an oxidized electron carrier (EC 1.14.99; RXN-719)
   enzyme: typhasterol C-23 hydroxylase, encoded by CAL_G005763
   follows step 13
25. H+ + castasterone + NADPH + dioxygen => brassinolide + NADP+ + H2O (EC 1.14.13; RXN-720)
   enzyme: brassinolide synthase, encoded by CAL_G001591, CAL_G003665
   follows step 11

Genes (7): CAL_G005835, CAL_G002385, CAL_G002386, CAL_G002387, CAL_G005763, CAL_G001591, CAL_G003665

Identifier: PWY-699
Synonyms: brassinosteroid biosynthesis - early and late C-6 oxidation pathways
Pathway class: Brassinosteroid Biosynthesis
Evidence in the reference record: experimental
References: PMID 11746219, 10982435, 11268216, 9865154, 14502988, 17138693

Summary (from the reference record of this pathway):
Brassinosteroids are steroidal hormones that regulate the growth and development of plants. Brassinosteroids are C27, C28 and C29 steroids depending on their C-24 alkyl substituents. More than 50 free, naturally occurring brassinosteroids have been identified in plants, of which brassinolide (BL) is the most biologically active C28, and together with its C28 congeners, is distributed widely in the plant kingdom [PMID 15012241]. The biosynthesis pathway of brassinolide was initially elucidated using cultured Catharanthus roseus cells. Extensive metabolic studies suggested parallel-branched brassinolide pathways, namely the early and late C-6 oxidation pathways [PMID 14502988]. It has proposed that the late C-6 oxidation pathway plays a predominant role in the light, whereas the early C-6 oxidation pathway is dominant in the dark [PMID 10982435]. Recent studies suggest that there is a crosstalk between these parallel pathways, implying that they are not totally autonomous. The operation of an early C-22 oxidation branch of the brassinosteroid biosynthetic pathway has also been demonstrated (see brassinosteroid biosynthesis II) [PMID 12376657]. Thus, brassinosteroid biosynthesis pathways are highly networked. The identification of Arabidopsis mutants defective in enzymes of the various branches of the brassinosteroids biosynthesis pathway has been instrumental in the elucidation of the many steps of the biosynthesis of those compounds. Those mutants often display a dwarf phenotype. Although the current evidence indicates that both the early and late C-6 oxidation pathways are common in the plant kingdom, as seen in plants such as rice, pea and zinnia [PMID 11161013, 12223591, 12445121], it appears that in tomato and tobacco the late C-6 oxidation pathway is predominant as endogenous brassinosteroids of these species comprise only members of this branch [PMID 11551544, 10631252, 9990098]. A putative brassinosteroid receptor has been described: BRI1 [PMID 11268216]. Although many of the genes encoding brassinosteroid biosynthetic enzymes have been cloned using brassinosteroid biosynthetic mutants, with the exception of the enzymes encoded by DWF4 and DET2, few have been expressed and purified.
